Serine biosynthesis in Sulfuriflexus mobilis aks1

Genome GCF_003967195.1 (Gammaproteobacteria); 4 of 4 orthologous groups present.

- SerA, Phosphoglycerate dehydrogenase (COG0111; EC 1.1.1.95): EL386_RS08955 (WP_126457299.1, 387 aa)
- SerC, Phosphoserine aminotransferase (COG1932; EC 2.6.1.52): EL386_RS08960 (WP_126455440.1, 360 aa)
- SerB, Phosphoserine phosphatase (COG0560; EC 3.1.3.3): EL386_RS11355 (WP_126456302.1, 220 aa)
- GlyA, Glycine/serine hydroxymethyltransferase (COG0112; EC 2.1.2.1): EL386_RS10950 (WP_126456164.1, 418 aa)
